L-isoleucine biosynthesis in Kingella negevensis

Class: Amino-acid biosynthesis. Proteins placed by automatic annotation (unreviewed entries).

Sub-pathway: 2-oxobutanoate from L-threonine
Step 1 of 1: threonine ammonia-lyase (EC 4.3.1.19). Genes: ilvA (KEBURONENSIS_00772, A0A238HEC0)
  L-threonine = 2-oxobutanoate + NH4(+) [RHEA:22108]

Sub-pathway: L-isoleucine from 2-oxobutanoate
Step 1 of 4: acetolactate synthase (EC 2.2.1.6). Genes: ilvI (KEBURONENSIS_00184, A0A238HFL7), ilvH (KEBURONENSIS_00185, A0A238TB64)
  2 pyruvate + H(+) = (2S)-2-acetolactate + CO2 [RHEA:25249]
Step 2 of 4: ketol-acid reductoisomerase (NADP(+)) (EC 1.1.1.86); ketol-acid reductoisomerase [NAD(P)(+)] (EC 1.1.1.383). Genes: ilvC (KEBURONENSIS_01273, A0A238TB99)
  (2R)-2,3-dihydroxy-3-methylbutanoate + NADP(+) = (2S)-2-acetolactate + NADPH + H(+) [RHEA:22068]
  (2R,3R)-2,3-dihydroxy-3-methylpentanoate + NADP(+) = (S)-2-ethyl-2-hydroxy-3-oxobutanoate + NADPH + H(+) [RHEA:13493]
Step 3 of 4: dihydroxy-acid dehydratase (EC 4.2.1.9). Genes: ilvD (KEBURONENSIS_01939, A0A238HHG2)
  (2R,3R)-2,3-dihydroxy-3-methylpentanoate = (S)-3-methyl-2-oxopentanoate + H2O [RHEA:27694]
  (2R)-2,3-dihydroxy-3-methylbutanoate = 3-methyl-2-oxobutanoate + H2O [RHEA:24809]
Step 4 of 4: branched-chain-amino-acid transaminase (EC 2.6.1.42). Genes: ilvE (KEBURONENSIS_00783, A0A238HFJ6)
  L-isoleucine + 2-oxoglutarate = (S)-3-methyl-2-oxopentanoate + L-glutamate [RHEA:24801]
  L-valine + 2-oxoglutarate = 3-methyl-2-oxobutanoate + L-glutamate [RHEA:24813]
  L-leucine + 2-oxoglutarate = 4-methyl-2-oxopentanoate + L-glutamate [RHEA:18321]
